# Phytohormone action > signalling peptides > NCRP (non-cysteine-rich-peptide) category > CEP-peptide activity > CEP-peptide receptor (CEPR)

Organism: Daucus carota
Source: MapMan bin assignment (PLAZA 5.0)

Genes assigned to this bin (4):
- DCAR_009546
- DCAR_014393
- DCAR_016678
- DCAR_020037

Identifier: 11.10.1.3.2
Parent bin: Phytohormone action > signalling peptides > NCRP (non-cysteine-rich-peptide) category > CEP-peptide activity
